linear furanocoumarin biosynthesis

Organism: Panicum virgatum
Source: SwitchgrassCyc enzyme list, placed on PMN pathways by enzyme name (computationally predicted pathway/genome database)

Reaction steps:
1. umbelliferone + prenyl diphosphate => demethylsuberosin + diphosphate (EC 2.5.1.-; RXN-8382)
   no enzyme is linked to this step in the database
   follows step 5
2. demethylsuberosin + dioxygen + NADPH => (+)-marmesin + NADP+ + H2O (EC 1.14.14.66; RXN-8383)
   no enzyme is linked to this step in the database
3. (+)-marmesin + NADPH + dioxygen => psoralen + NADP+ + acetone + H2O (EC 1.14.14.141; RXN-8386)
   enzyme: psoralen synthase, encoded by Pavir.3NG258208
4. psoralen + NADPH + H2O => bergaptol + NADP+ (RXN-8387)
   no enzyme is linked to this step in the database
5. bergaptol + S-adenosyl-L-methionine => bergapten + S-adenosyl-L-homocysteine (EC 2.1.1.69; 2.1.1.69-RXN)
   no enzyme is linked to this step in the database

Genes (1): Pavir.3NG258208

Identifier: PWY-5365
Pathway class: Coumarins Biosynthesis
Expected taxonomic range: Magnoliophyta
Evidence in the reference record: computational

Summary (from the reference record of this pathway):
Linear furanocoumarin biosynthesis is stimulated by fungal elicitors [PMID 6682038, 8062387] and stresses, such as wounding or acid fog, and serve to reinforce the cell wall. Biosynthesis of bergapten is the last fully elucidated step in this biosynthetic pathway. Further hydoxylated and methyl ester forms are known to be produced through a series of as yet unidentified reactions.
